N(7)-methylguanine-tRNA biosynthesis in Gillisella taibaishanensis

Class: tRNA modification. Proteins placed by automatic annotation (unreviewed entries).

Member: tRNA (guanine(46)-N(7))-methyltransferase (EC 2.1.1.33). Genes: trmB (BJF91_07075, A0A1Q9A8V2)
  guanosine(46) in tRNA + S-adenosyl-L-methionine = N(7)-methylguanosine(46) in tRNA + S-adenosyl-L-homocysteine [RHEA:42708]
